A KEGG organism pathway
Organism: Sphingomonas morindae (Prokaryotes > Bacteria > Alphaproteobacteria > Sphingomonas)
Genes are placed on KEGG's reference pathway by orthology. The organism may not use every step.
Only part of this genome's gene assignments is listed here.

Reaction sequence 1 (genes listed for only part of it)
1) D-Glucose 1-phosphate => dTDP-glucose. dTTP + D-Glucose 1-phosphate <=> Diphosphate + dTDP-glucose (R02328, EC 2.7.7.24). Catalysed by glucose-1-phosphate thymidylyltransferase: rfbA (LHA26_13755).
2) dTDP-glucose => dTDP-4-oxo-6-deoxy-D-glucose. dTDP-glucose <=> dTDP-4-oxo-6-deoxy-D-glucose + H2O (R06513, EC 4.2.1.46). Catalysed by dTDP-glucose 4,6-dehydratase: rfbB (LHA26_13750).
3) dTDP-4-oxo-6-deoxy-D-glucose => dTDP-4-dehydro-beta-L-rhamnose. Reaction R06514.
4) dTDP-4-dehydro-beta-L-rhamnose => dTDP-L-rhamnose. dTDP-L-rhamnose + NADP+ <=> dTDP-4-dehydro-beta-L-rhamnose + NADPH + H+ (R02777, EC 1.1.1.133). Catalysed by dTDP-4-dehydrorhamnose reductase: LHA26_17685.

Further reactions
* D-Glucose 1-phosphate <=> D-Glucose 6-phosphate (R08639, EC 5.4.2.2). Catalysed by phosphoglucomutase: LHA26_02040.
* D-Glucose 6-phosphate <=> 1D-myo-Inositol 3-phosphate (R07324, EC 5.5.1.4). Catalysed by myo-inositol-1-phosphate synthase: LHA26_05095.
* 1D-myo-Inositol 3-phosphate => myo-Inositol. 1D-myo-Inositol 3-phosphate + H2O <=> myo-Inositol + Orthophosphate (R01187, EC 3.1.3.25). Catalysed by myo-inositol-1(or 4)-monophosphatase: LHA26_09965, LHA26_10475.

The pathway described above: Streptomycin biosynthesis - Sphingomonas morindae
KEGG pathway smor00521
Class: Metabolism > Biosynthesis of other secondary metabolites
